Organism: Sinocyclocheilus anshuiensis. Proteins placed by automatic annotation (unreviewed entries).

Member: molybdopterin-synthase adenylyltransferase (EC 2.7.7.80); molybdopterin synthase sulfurtransferase (EC 2.8.1.11). Genes: LOC107679656 (A0A671QFP8)
  [molybdopterin-synthase sulfur-carrier protein]-C-terminal Gly-Gly + ATP + H(+) = [molybdopterin-synthase sulfur-carrier protein]-C-terminal Gly-Gly-AMP + diphosphate [RHEA:43616]
  [molybdopterin-synthase sulfur-carrier protein]-C-terminal Gly-Gly-AMP + S-sulfanyl-L-cysteinyl-[cysteine desulfurase] + AH2 = [molybdopterin-synthase sulfur-carrier protein]-C-terminal-Gly-aminoethanethioate + L-cysteinyl-[cysteine desulfurase] + A + AMP + 2 H(+) [RHEA:48612]
Member: molybdopterin synthase sulfurtransferase (EC 2.8.1.11); molybdopterin-synthase adenylyltransferase (EC 2.7.7.80). Genes: MOCS3 (A0A671M2F6), LOC107679656 (A0A671QHG4)
  [molybdopterin-synthase sulfur-carrier protein]-C-terminal Gly-Gly-AMP + S-sulfanyl-L-cysteinyl-[cysteine desulfurase] + AH2 = [molybdopterin-synthase sulfur-carrier protein]-C-terminal-Gly-aminoethanethioate + L-cysteinyl-[cysteine desulfurase] + A + AMP + 2 H(+) [RHEA:48612]
  [molybdopterin-synthase sulfur-carrier protein]-C-terminal Gly-Gly + ATP + H(+) = [molybdopterin-synthase sulfur-carrier protein]-C-terminal Gly-Gly-AMP + diphosphate [RHEA:43616]
Member: tRNA carboxymethyluridine synthase (EC 2.3.1.311). Genes: LOC107696156 (A0A671PKN1), elp3 (A0A671PRN2)
  uridine(34) in tRNA + acetyl-CoA + S-adenosyl-L-methionine + H2O = 5-(carboxymethyl)uridine(34) in tRNA + 5'-deoxyadenosine + L-methionine + CoA + 2 H(+) [RHEA:61020]
Other members. Genes: elp4 (A0A671LAL2), CTU2 (A0A671LDJ9), NCS2 (A0A671LDL0), elp5 (A0A671LR89), LOC107680906 (A0A671MHM0), LOC107653855 (A0A671MYZ6), elp1 (A0A671NZU5), LOC107685124 (A0A671PBM5), LOC107679907 (A0A671PME6), LOC107670280 (A0A671R436), ATPBD3 (A0A671RMP9), LOC107699664 (A0A671S8X9), LOC107704995 (A0A671SD38), LOC107700678 (A0A671SV83), ENSSANG00000049722.1 (A0A671SY58), LOC107686415 (A0A671T0U0), LOC107667799 (A0A671T0Z6)

Pathway: 5-methoxycarbonylmethyl-2-thiouridine-tRNA biosynthesis (trna modification) in Sinocyclocheilus anshuiensis.
